Terpenoid backbone biosynthesis in Bipolaris sorokiniana
Subsystem of Bipolaris_sorokiniana_carvefungi (JorgeAEP/JorgeEspejel_MasterThesis), a genome-scale metabolic model of Bipolaris sorokiniana. It holds 8 reactions and 6 genes.
The model file names no subsystems; reactions are grouped by the subsystem or pathway that their identifiers have in BiGG, VMH, KEGG or MetaCyc, so a group may be only a fragment of its pathway.

1. (R)-Mevalonate:NADP+ oxidoreductase (CoA acylating) (1.1.1.34)
   2 H+ + (S)-3-hydroxy-3-methylglutaryl-CoA + 2 NADPH(4-) → coenzyme A(4-) + (R)-mevalonate + 2 NADP(3-)  (cytosol)
   Genes: XP_007699965.1

2. ATP:(R)-mevalonate 5-phosphotransferase (2.7.1.36)
   ATP(4-) + (R)-mevalonate → (R)-5-phosphonatomevalonate(3-) + ADP(3-) + H+  (cytosol)
   Genes: XP_007702089.1

3. ATP:(R)-5-phosphomevalonate phosphotransferase (2.7.4.2)
   (R)-5-phosphonatomevalonate(3-) + ATP(4-) → (R)-5-diphosphonatomevalonate(4-) + ADP(3-)  (cytosol)
   Genes: XP_007703021.1

4. ATP:(R)-5-diphosphomevalonate carboxy-lyase (adding ATP) (4.1.1.33)
   (R)-5-diphosphonatomevalonate(4-) + ATP(4-) → ADP(3-) + CO2 + isopentenyl diphosphate + phosphate  (cytosol)
   Genes: XP_007696003.1

5. Dimethylallyl-diphosphate:isopentenyl-diphosphate dimethylallyltranstransferase (2.5.1.1)
   dimethylallyl diphosphate + isopentenyl diphosphate → geranyl diphosphate(3-) + diphosphate(3-)  (cytosol)
   Genes: XP_007699647.1

6. Geranyl-diphosphate:isopentenyl-diphosphate geranyltrans-transferase (2.5.1.10)
   geranyl diphosphate(3-) + isopentenyl diphosphate → 2-trans,6-trans-farnesyl diphosphate(3-) + diphosphate(3-)  (cytosol)
   Genes: XP_007699647.1

7. trans.trans-Farnesyl-diphosphate:isopentenyl-diphosphate farnesyltranstransferase (2.5.1.29)
   2-trans,6-trans-farnesyl diphosphate(3-) + isopentenyl diphosphate → geranylgeranyl diphosphate(3-) + diphosphate(3-)  (cytosol)
   Genes: XP_007699647.1

8. Isopentenyl-diphosphate delta3-delta2-isomerase (5.3.3.2)
   isopentenyl diphosphate ⇌ dimethylallyl diphosphate  (cytosol)
   Genes: XP_007694327.1

Genes: XP_007699965.1, XP_007699647.1, XP_007702089.1, XP_007703021.1, XP_007696003.1, XP_007694327.1